Ppcs
Organism: Mus musculus (translated from human by orthology)
Evidence: text mining, prediction, high-throughput screens or automatic expansion of pathway diagrams; not curated as such by hand
Identifier: Q8VDG5
Protein name: Phosphopantothenate--cysteine ligase

Text-mined or predicted regulation:
1. Transcription factors without a cited paper, each regulates transcription of Ppcs: E2f4, Ets1 [PAZAR, DoRothEA confidence D]